Pyrimidine degradation in Candidatus Micrarchaeum A DKE

Genome GCF_016806735.1 (Other_Archaea); 1 of 7 orthologous groups present.

- PncA, Ureidoacrylate amidohydrolase (COG1335; EC 3.5.1.110): Micr_RS01040 (WP_203134817.1, 193 aa)
Not found in this genome: SsuD (COG2141), RidA (COG0251), NfnB (COG0778), YdfG (COG4221), RutF (COG1853), UraA (COG2233)
